DNA replication in Gilliamella intestini

Class: Genetic information processing. Proteins placed by automatic annotation (unreviewed entries).

Member: ribonucleoside-diphosphate reductase (EC 1.17.4.1). Genes: GA0061080_100654 (A0A1C3ZSD5)
  a 2'-deoxyribonucleoside 5'-diphosphate + [thioredoxin]-disulfide + H2O = a ribonucleoside 5'-diphosphate + [thioredoxin]-dithiol [RHEA:23252]
Other members. Genes: GA0061080_100655 (A0A1C3ZSP4)
